# Sphingolipid metabolism - Kitasatospora hibisci
KEGG pathway knb00600
Organism: Kitasatospora hibisci (Prokaryotes > Bacteria > Actinomycetota > Kitasatospora)
Projected from a reference pathway through KEGG orthologs, so not all of it need apply to this organism.
Only part of this genome's gene assignments is listed here.
Class: Metabolism > Lipid metabolism

Reactions
- Digalactosylceramide => Galactosylceramide. Digalactosylceramide + H2O <=> Galactosylceramide + D-Galactose (R04019, EC 3.2.1.22). Catalysed by alpha-galactosidase: ACF9IK_02630.
- alpha-D-Galactosyl-(1->4)-beta-D-galactosyl-(1->4)-beta-D-glucosyl-(1<->1)-ceramide => Lactosylceramide. alpha-D-Galactosyl-(1->4)-beta-D-galactosyl-(1->4)-beta-D-glucosyl-(1<->1)-ceramide + H2O <=> D-Galactose + Lactosylceramide (R03618, EC 3.2.1.22). Catalysed by alpha-galactosidase: ACF9IK_02630.
